Organism: Selaginella moellendorffii. Proteins placed by automatic annotation (unreviewed entries).

Member: 24-methylenesterol C-methyltransferase (EC 2.1.1.143). Genes: SMT2-1 (SELMODRAFT_449634, D8RWL6), SMT2-2 (SELMODRAFT_152839, D8S639)
  24-methylidenelophenol + S-adenosyl-L-methionine = (Z)-24-ethylidenelophenol + S-adenosyl-L-homocysteine + H(+) [RHEA:21044]
Other members. Genes: SMT1-1 (SELMODRAFT_449613, D8RAP5), SMT1-2 (SELMODRAFT_449609, D8RH32)

Pathway: sterol biosynthesis (steroid biosynthesis) in Selaginella moellendorffii.
